Protein biosynthesis > ribosome biogenesis > large ribosomal subunit (LSU) > LSU proteome > component RPL27
Triticum aestivum, MapMan bin assignment (PLAZA 5.0)

Identifier: 17.1.2.1.27
Parent bin: Protein biosynthesis > ribosome biogenesis > large ribosomal subunit (LSU) > LSU proteome

Genes assigned to this bin (5):
- LOC123165250 (60S ribosomal protein L27-3)
- LOC123157011 (60S ribosomal protein L27-3)
- LOC123158964 (60S ribosomal protein L27-3)
- LOC123149609 (60S ribosomal protein L27-3)
- LOC123147728 (60S ribosomal protein L27-3)
